Nucleotide Salvage Pathway in Halomonas huangheensis BJGMM B45
Subsystem of EMBL GEMs Halomonas huangheensis BJGMM B45, a genome-scale metabolic model of Halomonas huangheensis BJGMM B45. It holds 87 reactions and 57 genes.
The model file names no subsystems; reactions are grouped by the subsystem or pathway that their identifiers have in BiGG, VMH, KEGG or MetaCyc, so a group may be only a fragment of its pathway.

1. Adenylate kinase (ADK1), EC 2.7.4.3
   AMP + ATP <=> 2 ADP  (cytosol)
   Genes: WP_021820016.1

2. Adenylate cyclase (ADNCYC), EC 4.6.1.1
   ATP => CAMP + Diphosphate  (cytosol)

3. 3',5'-cyclic-nucleotide phosphodiesterase (PDE1), EC 3.1.4.53
   CAMP + H2O => AMP + H+  (cytosol)
   Genes: WP_021817288.1 or WP_021820274.1

4. Ap4A synthetase (AP4AS), EC 2.7.7
   2 ATP + H+ => P1,P4-Bis(5'-adenosyl) tetraphosphate + Diphosphate  (cytosol)
   Genes: WP_021819766.1

5. Ap4A hydrolase (AP4AH), EC 3.6.1.41
   P1,P4-Bis(5'-adenosyl) tetraphosphate + H2O => 2 ADP + 2 H+  (cytosol)
   Genes: WP_021820150.1

6. ATP amine hydrolysis (spontaneous) (ATPHs), EC 3.5.4.18
   ATP + H+ + H2O => ITP + Ammonium  (cytosol)
   Genes: none (spontaneous)

7. Nucleoside-triphosphatase (ITP) (NTP10), EC 3.6.1.5
   H2O + ITP => H+ + IDP + Phosphate  (cytosol)
   Genes: WP_021820295.1

8. Nucleoside triphosphate pyrophosphorylase (itp) (NTPP9), EC 3.6.1.8
   H2O + ITP => H+ + IMP + Diphosphate  (cytosol)
   Genes: WP_021819514.1

9. 5'-nucleotidase (IMP) (NTD11), EC 3.1.3.5
   H2O + IMP => Inosine + Phosphate  (cytosol)
   Genes: WP_021820173.1

10. Inosine hydrolase (INSH), EC 3.2.2.8
   H2O + Inosine => Hypoxanthine + D-Ribose  (cytosol)
   Genes: WP_021817473.1

11. Hypoxanthine dehydrogenase (HXAND), EC 1.17.1.4
   H2O + Hypoxanthine + NAD+ => H+ + NADH + Xanthine  (cytosol)
   Genes: WP_021820865.1 or WP_021820866.1 or (WP_021817365.1 and WP_021817366.1)

12. Purine-nucleoside phosphorylase (Xanthosine) (PUNP7), EC 2.4.2.1
   Phosphate + Xanthosine <=> Alpha-D-Ribose 1-phosphate + Xanthine  (cytosol)
   Genes: WP_021818806.1

13. Purine-nucleoside phosphorylase (Adenosine) (PUNP1), EC 2.4.2.1
   Adenosine + Phosphate <=> Adenine + Alpha-D-Ribose 1-phosphate  (cytosol)
   Genes: WP_021818806.1

14. Adenine deaminase (ADD), EC 3.5.4.2
   Adenine + H+ + H2O => Hypoxanthine + Ammonium  (cytosol)
   Genes: WP_031207727.1

15. Hypoxanthine phosphoribosyltransferase (Hypoxanthine) (HXPRT), EC 2.4.2.8
   Hypoxanthine + 5-Phospho-alpha-D-ribose 1-diphosphate => IMP + Diphosphate  (cytosol)
   Genes: WP_021817310.1 or WP_021821029.1

16. Purine-nucleoside phosphorylase (Inosine) (PUNP5), EC 2.4.2.15
   Inosine + Phosphate <=> Hypoxanthine + Alpha-D-Ribose 1-phosphate  (cytosol)
   Genes: WP_021818806.1

17. Purine-nucleoside phosphorylase (Deoxyinosine) (PUNP6), EC 2.4.2.4
   Deoxyinosine + Phosphate <=> 2-Deoxy-D-ribose 1-phosphate + Hypoxanthine  (cytosol)
   Genes: WP_021818806.1

18. Deoxyuridine phosphorylase (DURIPP), EC 2.4.2.4
   Deoxyuridine + Phosphate <=> 2-Deoxy-D-ribose 1-phosphate + Uracil  (cytosol)
   Genes: WP_021818806.1 or WP_021818808.1

19. Purine-nucleoside phosphorylase (Deoxyadenosine) (PUNP2), EC 2.4.2.1
   Deoxyadenosine + Phosphate <=> 2-Deoxy-D-ribose 1-phosphate + Adenine  (cytosol)
   Genes: WP_021818806.1

20. Purine-nucleoside phosphorylase (Deoxyguanosine) (PUNP4), EC 2.4.2.4
   Deoxyguanosine + Phosphate <=> 2-Deoxy-D-ribose 1-phosphate + Guanine  (cytosol)
   Genes: WP_021818806.1

21. Thymidine phosphorylase (TMDPP), EC 2.4.2.4
   Phosphate + Thymidine <=> 2-Deoxy-D-ribose 1-phosphate + Thymine  (cytosol)
   Genes: WP_021818808.1

22. Guanine deaminase (GUAD), EC 3.5.4.3
   Guanine + H+ + H2O => Ammonium + Xanthine  (cytosol)
   Genes: WP_021818867.1 or WP_081694579.1

23. Xanthine dehydrogenase (XAND), EC 1.17.1.4
   H2O + NAD+ + Xanthine => H+ + NADH + Urate  (cytosol)
   Genes: WP_021820865.1 or WP_021820866.1 or (WP_021817365.1 and WP_021817366.1)

24. Xanthine phosphoribosyltransferase (XPPT), EC 2.4.2.8
   5-Phospho-alpha-D-ribose 1-diphosphate + Xanthine => Diphosphate + Xanthosine 5'-phosphate  (cytosol)
   Genes: WP_021821029.1

25. 5'-nucleotidase (XMP) (NTD10), EC 3.1.3.5
   H2O + Xanthosine 5'-phosphate => Phosphate + Xanthosine  (cytosol)
   Genes: WP_021820173.1

26. Xanthosine hydrolase (XTSNH), EC 3.2.2.1
   H2O + Xanthosine => D-Ribose + Xanthine  (cytosol)
   Genes: WP_021817473.1

27. Guanine phosphoribosyltransferase (GUAPRT), EC 2.4.2.8
   Guanine + 5-Phospho-alpha-D-ribose 1-diphosphate => GMP + Diphosphate  (cytosol)
   Genes: WP_021817310.1 or WP_021821029.1

28. Guanylate kinase (GMP:ATP) (GK1), EC 2.7.4.8
   ATP + GMP <=> ADP + GDP  (cytosol)
   Genes: WP_021819456.1

29. 5'-nucleotidase (GMP) (NTD9), EC 3.1.3.5
   GMP + H2O => Guanosine + Phosphate  (cytosol)
   Genes: WP_021820173.1

30. Purine-nucleoside phosphorylase (Guanosine) (PUNP3), EC 2.4.2.15
   Guanosine + Phosphate <=> Guanine + Alpha-D-Ribose 1-phosphate  (cytosol)
   Genes: WP_021818806.1

31. Adenine phosphoribosyltransferase (ADPT), EC 2.4.2.8
   Adenine + 5-Phospho-alpha-D-ribose 1-diphosphate => AMP + Diphosphate  (cytosol)
   Genes: WP_021821028.1

32. Uracil phosphoribosyltransferase (UPPRT), EC 2.4.2.9
   5-Phospho-alpha-D-ribose 1-diphosphate + Uracil => Diphosphate + UMP  (cytosol)
   Genes: WP_021821031.1

33. 5'-nucleotidase (UMP) (NTD2), EC 3.1.3.5
   H2O + UMP => Phosphate + Uridine  (cytosol)
   Genes: WP_021820173.1

34. UMP kinase (UMPK), EC 2.7.4.4
   ATP + UMP <=> ADP + UDP  (cytosol)
   Genes: WP_021817299.1 or WP_021819818.1

35. Cytosine deaminase (CSND), EC 3.5.4.1
   Cytosine + H+ + H2O => Ammonium + Uracil  (cytosol)
   Genes: WP_021819989.1 or WP_051995715.1

36. Cytidylate kinase (CMP) (CYTK1), EC 2.7.4.25
   ATP + CMP <=> ADP + CDP  (cytosol)
   Genes: WP_021817299.1

37. Nucleoside-diphosphate kinase (ATP:CDP) (NDPK3), EC 2.7.4.6
   ATP + CDP <=> ADP + CTP  (cytosol)
   Genes: WP_021818264.1

38. Nucleoside-triphosphatase (CTP) (NTP5), EC 3.6.1.5
   CTP + H2O => CDP + H+ + Phosphate  (cytosol)
   Genes: WP_021820295.1

39. Ribonucleoside-diphosphate reductase (CDP) (RNDR3), EC 1.17.4.1
   CDP + Reduced thioredoxin => DCDP + H2O + Oxidized thioredoxin  (cytosol)
   Genes: WP_021820370.1 or WP_031208030.1 or (WP_021818153.1 and WP_021818154.1)

40. Cytidylate kinase (dCMP) (CYTK2), EC 2.7.4.25
   ATP + DCMP <=> ADP + DCDP  (cytosol)
   Genes: WP_021817299.1

41. Nucleoside-diphosphate kinase (ATP:dCDP) (NDPK7), EC 2.7.4.6
   ATP + DCDP <=> ADP + DCTP  (cytosol)
   Genes: WP_021818264.1

42. DCTP deaminase (DCTPD), EC 3.5.4.13
   DCTP + H+ + H2O => DUTP + Ammonium  (cytosol)
   Genes: WP_021821008.1

43. DUTP diphosphatase (DUTPDP), EC 3.6.1.23
   DUTP + H2O => DUMP + H+ + Diphosphate  (cytosol)
   Genes: WP_021819784.1

44. 5'-nucleotidase (dUMP) (NTD1), EC 3.1.3.89
   DUMP + H2O => Deoxyuridine + Phosphate  (cytosol)
   Genes: WP_021820173.1

45. Thymidylate synthase (TMDS), EC 2.1.1.45
   DUMP + 5,10-Methylenetetrahydrofolate => 7,8-Dihydrofolate + DTMP  (cytosol)
   Genes: WP_021820239.1

46. DTMP kinase (DTMPK), EC 2.7.4.9
   ATP + DTMP <=> ADP + DTDP  (cytosol)
   Genes: WP_035589130.1

47. Nucleoside-diphosphate kinase (ATP:dTDP) (NDPK4), EC 2.7.4.6
   ATP + DTDP <=> ADP + DTTP  (cytosol)
   Genes: WP_021818264.1

48. Nucleoside triphosphate pyrophosphorylase (dttp) (NTPP7), EC 3.6.1.19
   DTTP + H2O => DTMP + H+ + Diphosphate  (cytosol)
   Genes: WP_021820840.1

49. 5'-nucleotidase (dTMP) (NTD5), EC 3.1.3.89
   DTMP + H2O => Phosphate + Thymidine  (cytosol)
   Genes: WP_021820173.1

50. Nucleoside-diphosphate kinase (ATP:dUDP) (NDPK6), EC 2.7.4.6
   ATP + DUDP <=> ADP + DUTP  (cytosol)
   Genes: WP_021818264.1

51. Nucleoside triphosphate pyrophosphorylase (dctp) (NTPP3), EC 3.6.1.65
   DCTP + H2O => DCMP + H+ + Diphosphate  (cytosol)
   Genes: WP_021820840.1 or WP_035588803.1

52. 5'-nucleotidase (dCMP) (NTD3), EC 3.1.3.89
   DCMP + H2O => Deoxycytidine + Phosphate  (cytosol)
   Genes: WP_021820173.1

53. Deoxycytidine deaminase (DCYTD), EC 3.5.4.5
   Deoxycytidine + H+ + H2O => Deoxyuridine + Ammonium  (cytosol)
   Genes: WP_021818805.1

54. Nucleoside triphosphate pyrophosphorylase (ctp) (NTPP4), EC 3.6.1.8
   CTP + H2O => CMP + H+ + Diphosphate  (cytosol)
   Genes: WP_021820840.1 or WP_035588803.1

55. Ribonucleoside-triphosphate reductase (CTP) (flavodoxin) (RNTR3c)
   CTP + Flavodoxin (reduced) - obsolete => DCTP + H2O + Flavodoxin (oxidized) - obsolete  (cytosol)

56. Diguanylate cyclase (DGUNC)
   2 GTP => 2 Diphosphate + Cyclic diguanosine monophosphate  (cytosol)
   Genes: WP_021817169.1 or WP_021817625.1 or WP_021819295.1 or WP_021819990.1 or WP_021820073.1 or WP_021820767.1 or WP_031207522.1 or WP_031207860.1 or WP_031208597.1 or WP_081694622.1 or WP_081694697.1

57. GTP diphosphohydrolase (GTPH1), EC 3.6.1.5
   GTP + 2 H2O => GMP + 2 H+ + 2 Phosphate  (cytosol)
   Genes: WP_021817606.1

58. GTP amine hydrolysis (spontaneous) (GTPHs)
   GTP + H+ + H2O => Ammonium + XTP  (cytosol)
   Genes: none (spontaneous)

59. Nucleoside triphosphate pyrophosphorylase (xtp) (NTPP11), EC 3.6.1.66
   H2O + XTP => H+ + Diphosphate + Xanthosine 5'-phosphate  (cytosol)
   Genes: WP_021819514.1

60. Linear diguanylate phosphodiesterase (LDGUNPD)
   H2O + 5-Phosphoguanylyl(3->5)guanosine => 2 GMP + H+  (cytosol)

61. Nucleoside-diphosphate kinase (ATP:GDP) (NDPK1), EC 2.7.4.6
   ATP + GDP <=> ADP + GTP  (cytosol)
   Genes: WP_021818264.1

62. Nucleoside-diphosphate kinase (ATP:UDP) (NDPK2), EC 2.7.4.6
   ATP + UDP <=> ADP + UTP  (cytosol)
   Genes: WP_021818264.1

63. Nucleoside triphosphate pyrophosphorylase (utp) (NTPP8), EC 3.6.1.8
   H2O + UTP => H+ + Diphosphate + UMP  (cytosol)
   Genes: WP_021820840.1

64. Nicotinate-nucleotide adenylyltransferase (NNATr), EC 2.7.7.18
   ATP + H+ + Nicotinate D-ribonucleotide <=> Deamino-NAD+ + Diphosphate  (cytosol)
   Genes: WP_021817172.1 or WP_021817470.1

65. 5'-nucleotidase (CMP) (NTD4), EC 3.1.3.91
   CMP + H2O => Cytidine + Phosphate  (cytosol)
   Genes: WP_021820173.1

66. Cytidine deaminase (CYTD), EC 3.5.4.5
   Cytidine + H+ + H2O => Ammonium + Uridine  (cytosol)
   Genes: WP_021818805.1

67. 5'-nucleotidase (AMP) (NTD7), EC 3.1.3.5
   AMP + H2O => Adenosine + Phosphate  (cytosol)
   Genes: WP_021820173.1

68. Adenosine deaminase (ADA), EC 3.5.4.4
   Adenosine + H+ + H2O => Inosine + Ammonium  (cytosol)
   Genes: WP_021817356.1 or WP_021817920.1

69. Nucleoside-triphosphatase (GTP) (NTP3), EC 3.6.5.6
   GTP + H2O => GDP + H+ + Phosphate  (cytosol)
   Genes: WP_021820295.1

70. Nucleoside triphosphate pyrophosphorylase (gtp) (NTPP2), EC 3.6.1.8
   GTP + H2O => GMP + H+ + Diphosphate  (cytosol)
   Genes: WP_021820840.1 or WP_035588803.1

71. Nucleoside triphosphate pyrophosphorylase (atp) (NTPP6), EC 3.6.1.8
   ATP + H2O => AMP + H+ + Diphosphate  (cytosol)
   Genes: WP_021820840.1

72. Ribonucleoside-diphosphate reductase (ADP) (RNDR1), EC 1.17.4.1
   ADP + Reduced thioredoxin => DADP + H2O + Oxidized thioredoxin  (cytosol)
   Genes: WP_021820370.1 or WP_031208030.1 or (WP_021818153.1 and WP_021818154.1)

73. Deoxyadenylate kinase (DADK), EC 2.7.4.3
   ATP + DAMP <=> ADP + DADP  (cytosol)
   Genes: WP_021820016.1 or WP_021820152.1

74. Nucleoside-diphosphate kinase (ATP:dADP) (NDPK8), EC 2.7.4.6
   ATP + DADP <=> ADP + DATP  (cytosol)
   Genes: WP_021818264.1

75. DATP amine hydrolysis (spontaneous) (DATPHs)
   DATP + H+ + H2O => DITP + Ammonium  (cytosol)
   Genes: none (spontaneous)

76. Nucleoside triphosphate pyrophosphorylase (ditp) (NTPP10), EC 3.6.1.66
   DITP + H2O => DIMP + H+ + Diphosphate  (cytosol)
   Genes: WP_021819514.1

77. 5'-nucleotidase (dIMP) (NTD12)
   DIMP + H2O => Deoxyinosine + Phosphate  (cytosol)
   Genes: WP_021820173.1

78. Nucleoside triphosphate pyrophosphorylase (datp) (NTPP5), EC 3.6.1.19
   DATP + H2O => DAMP + H+ + Diphosphate  (cytosol)
   Genes: WP_021820840.1

79. 5'-nucleotidase (dAMP) (NTD6), EC 3.1.3.89
   DAMP + H2O => Deoxyadenosine + Phosphate  (cytosol)
   Genes: WP_021820173.1

80. Deoxyadenosine deaminase (DADA), EC 3.5.4.4
   Deoxyadenosine + H+ + H2O => Deoxyinosine + Ammonium  (cytosol)
   Genes: WP_021817356.1

81. Ribonucleoside-diphosphate reductase (GDP) (RNDR2), EC 1.17.4.1
   GDP + Reduced thioredoxin => DGDP + H2O + Oxidized thioredoxin  (cytosol)
   Genes: WP_021820370.1 or WP_031208030.1 or (WP_021818153.1 and WP_021818154.1)

82. Deoxyguanylate kinase (dGMP:ATP) (DGK1), EC 2.7.4.8
   ATP + DGMP <=> ADP + DGDP  (cytosol)
   Genes: WP_021819456.1

83. Nucleoside-diphosphate kinase (ATP:dGDP) (NDPK5), EC 2.7.4.6
   ATP + DGDP <=> ADP + DGTP  (cytosol)
   Genes: WP_021818264.1

84. Nucleoside triphosphate pyrophosphorylase (dgtp) (NTPP1), EC 3.6.1.19
   DGTP + H2O => DGMP + H+ + Diphosphate  (cytosol)
   Genes: WP_021820840.1 or WP_035588803.1

85. 5'-nucleotidase (dGMP) (NTD8), EC 3.1.3.89
   DGMP + H2O => Deoxyguanosine + Phosphate  (cytosol)
   Genes: WP_021820173.1

86. Nucleoside triphosphate tripolyhydrolase (NTPTP1), EC 3.1.5.1
   DGTP + H2O => Deoxyguanosine + Inorganic triphosphate  (cytosol)
   Genes: WP_031207975.1

87. Ribonucleoside-diphosphate reductase (UDP) (RNDR4), EC 1.17.4.1
   Reduced thioredoxin + UDP => DUDP + H2O + Oxidized thioredoxin  (cytosol)
   Genes: WP_021820370.1 or WP_031208030.1 or (WP_021818153.1 and WP_021818154.1)